# Eef1d
Organism: Rattus norvegicus (translated from human by orthology)
Identifier: Q68FR9
Protein name: Elongation factor 1-delta

Regulation collected from pathway and interaction resources:
Phosphorylation at Ser133 by Cdk1 [SIGNOR; PMID 12551973]
Phosphorylation at Ser162 by Csnk2a1 [SIGNOR; PMID 21936567]
Phosphorylation at Ser502 by Cdk1 [HPRD, KEA, PhosphoSite, REACH, SIGNOR, phosphoELM; PMID 12551973, 17287340, 17924679, 18212344, 18452278, 18669648, 18691976, 18767875, 19413330, 19415658, 19651622, 19664995, 19691289, 20068230, 20068231, 20166139, 17081983]
Phosphorylation at Ser531 by Csnk2a1 [HPRD, PhosphoSite, SIGNOR, phosphoELM; PMID 21936567]; Csnk2a2 [SIGNOR; PMID 21936567]